Organism: Brassica napus
Source: MapMan bin assignment (PLAZA 5.0)

Genes assigned to this bin (1):
- A09p48140

MapMan bin: Enzyme classification > EC_5 isomerases > EC_5.5 intramolecular lyase
Identifier: 50.5.5
Parent bin: Enzyme classification > EC_5 isomerases
